Carnitine biosynthesis in Sinocyclocheilus rhinocerous

Class: Amine and polyamine biosynthesis. Proteins placed by automatic annotation (unreviewed entries).

Member: trimethyllysine dioxygenase (EC 1.14.11.8). Genes: LOC107742426 (A0A673GGX7), tmlhe (A0A673LB78)
  N(6),N(6),N(6)-trimethyl-L-lysine + 2-oxoglutarate + O2 = (3S)-3-hydroxy-N(6),N(6),N(6)-trimethyl-L-lysine + succinate + CO2 [RHEA:14181]
Member: gamma-butyrobetaine dioxygenase (EC 1.14.11.1). Genes: LOC107755108 (A0A673KE85), LOC107740450 (A0A673KUH5)
  4-(trimethylamino)butanoate + 2-oxoglutarate + O2 = carnitine + succinate + CO2 [RHEA:24028]
